# Melanogenesis - Pelodiscus sinensis (Chinese soft-shelled turtle)
KEGG pathway pss04916
Organism: Pelodiscus sinensis (Chinese soft-shelled turtle) (Eukaryotes > Animals > Reptiles > Testudines)
The steps and any description are KEGG's general ones. This genome's genes are matched to them by orthology.
Class: Organismal Systems > Endocrine system

## Interactions and regulation (reference wiring, genes placed by orthology)
  GNAS activates ADCY1 group (ADCY1, ADCY2, ADCY3, ADCY4, ADCY5, ADCY6, ADCY7, ADCY8, ADCY9).
  WNT2B group (WNT2B, WNT2, WNT3, WNT3A, WNT4, WNT5A, WNT5B, WNT6, WNT7B, WNT7A, WNT8A, WNT9A, WNT9B, WNT11, WNT16, WNT1, 102455801 [WNT4], 102449564 [WNT11]) activates FZD2 group (FZD2, FZD3, FZD4, FZD8, FZD5, FZD6, FZD1, FZD7, FZD9, FZD10) by phosphorylation.
  FZD2 group activates GNAO1/102454459 [GNAQ] by phosphorylation.
  GNAO1/102454459 [GNAQ] activates DVL2/DVL1/DVL3 by phosphorylation.
  DVL2/DVL1/DVL3 inhibits GSK3B.
  GSK3B inhibits CTNNB1 by phosphorylation.
  CTNNB1 activates TCF7 group (TCF7, TCF7L1, TCF7L2, LEF1).
  TCF7 group induces expression of MITF.
  PRKACB/PRKACA activates the complex of CREBBP/EP300 + CREB1 group (CREB1, CREB3L1, CREB3L2, CREB3L3) by phosphorylation.
  The complex of CREBBP/EP300 + CREB1 group induces expression of MITF.
  KITLG activates KIT.
  KIT activates HRAS group (HRAS, KRAS, NRAS, 102447251 [KRAS]).
  HRAS group activates RAF1.
  RAF1 activates MAP2K1/MAP2K2 by phosphorylation.
  MAP2K1/MAP2K2 activates MAPK1/MAPK3 by phosphorylation.
  MAPK1/MAPK3 activates MITF by phosphorylation.
  MITF induces expression of TYR, TYRP1 and DCT.
  EDN1 activates EDNRB/102449550 [EDNRB].
  EDNRB/102449550 [EDNRB] activates GNAO1 group (GNAO1, GNAI2, GNAI1, GNAI3).
  GNAO1 group activates PLCB3 group (PLCB3, PLCB4, PLCB1, PLCB2).
  PLCB3 group is linked to CALML4 group (CALML4, CALM3, CALM2, CALML3, CALML6, CALM1, 102452499 [CALM], 102458420 [CALM]) via Calcium cation.
  PLCB3 group is linked to PRKCA/PRKCB/PRKCG via Diacylglycerol.
  CALML4 group activates CAMK2D group (CAMK2D, CAMK2G, CAMK2A, CAMK2B).
  PRKCA/PRKCB/PRKCG acts indirectly on PRKACB/PRKACA.
  PRKCB activates TYR by phosphorylation.

## Genes
  WNT2B (102443393): wingless-type MMTV integration site family, member 2 [K00182]
  WNT2 (102448332): wingless-type MMTV integration site family, member 2 [K00182]
  WNT3 (102444359): wingless-type MMTV integration site family, member 3 [K00312]
  WNT3A (102455431): wingless-type MMTV integration site family, member 3 [K00312]
  WNT4 (102450128): wingless-type MMTV integration site family, member 4 [K00408]
  102455801: wingless-type MMTV integration site family, member 4 [K00408]
  WNT5A (102449222): wingless-type MMTV integration site family, member 5 [K00444]
  WNT5B (102462233): wingless-type MMTV integration site family, member 5 [K00444]
  WNT6 (102457308): wingless-type MMTV integration site family, member 6 [K00445]
  TYR (102454532): tyrosinase [K00505; EC 1.14.18.1]
  TYRP1 (102450145): 5,6-dihydroxyindole-2-carboxylic acid oxidase [K00506; EC 1.14.18.-]
  WNT7B (102450567): wingless-type MMTV integration site family, member 7 [K00572]
  WNT7A (102452569): wingless-type MMTV integration site family, member 7 [K00572]
  WNT8A (102454779): wingless-type MMTV integration site family, member 8 [K00714]
  WNT9A (102452951): wingless-type MMTV integration site family, member 9 [K01064]
  WNT9B (102459581): wingless-type MMTV integration site family, member 9 [K01064]
  102449564: wingless-type MMTV integration site family, member 11 [K01384]
  WNT11 (102453776): wingless-type MMTV integration site family, member 11 [K01384]
  WNT16 (102452741): wingless-type MMTV integration site family, member 16 [K01558]
  DCT (102443459): LOW QUALITY PROTEIN: L-dopachrome tautomerase [K01827; EC 5.3.3.12]
  CTNNB1 (102447607): catenin beta-1 [K02105]
  CALML4 (102452008): calmodulin-like protein 4 isoform X1 [K02183]
  102452499: calmodulin isoform X2 [K02183]
  CALM3 (102454393): calmodulin-3 [K02183]
  CALM2 (102456219): calmodulin-2 isoform X1 [K02183]
  CALM2 (102456795): calmodulin-2 isoform X1 [K02183]
  102458420: neo-calmodulin-like [K02183]
  CALML3 (102459065): calmodulin-like protein 3 [K02183]
  CALML6 (102462006): calmodulin-like protein 6 isoform X1 [K02183]
  CALM1 (102462265): calmodulin-1 [K02183]
  FZD2 (102457388): frizzled 2 [K02235]
  FZD3 (102456024): frizzled 3 [K02329]
  DVL2 (102444255): segment polarity protein dishevelled [K02353]
  DVL1 (102448187): segment polarity protein dishevelled [K02353]
  DVL3 (102456265): segment polarity protein dishevelled [K02353]
  FZD4 (102453130): frizzled 4 [K02354]
  FZD8 (102450814): frizzled 5/8 [K02375]
  FZD5 (102454316): frizzled 5/8 [K02375]
  FZD6 (102455873): frizzled 6 [K02376]
  FZD1 (102449813): frizzled 1/7 [K02432]
  FZD7 (142830218): frizzled 1/7 [K02432]
  TCF7 (102446665): transcription factor 7 isoform X5 [K02620]
  PRKCA (102459336): protein kinase C alpha type isoform X1 [K02677; EC 2.7.11.13]
  HRAS (102457627): GTPase HRas isoform X1 [K02833]
  FZD9 (102454537): frizzled 9/10 [K02842]
  FZD10 (102463578): frizzled 9/10 [K02842]
  GSK3B (102461748): glycogen synthase kinase-3 beta isoform X1 [K03083; EC 2.7.11.26]
  WNT1 (102450278): wingless-type MMTV integration site family, member 1 [K03209]
  102449550: endothelin receptor type B [K04198]
  EDNRB (102460801): endothelin receptor type B [K04198]
  PRKACB (102454969): cAMP-dependent protein kinase catalytic subunit beta isoform X1 [K04345; EC 2.7.11.11]
  PRKACA (102458631): cAMP-dependent protein kinase catalytic subunit alpha isoform X2 [K04345; EC 2.7.11.11]
  RAF1 (102458748): RAF proto-oncogene serine/threonine-protein kinase isoform X1 [K04366; EC 2.7.11.1]
  MAP2K1 (102443595): dual specificity mitogen-activated protein kinase kinase 1 isoform X1 [K04368; EC 2.7.12.2]
  MAP2K2 (102457075): dual specificity mitogen-activated protein kinase kinase 2 [K04369; EC 2.7.12.2]
  MAPK1 (102453948): mitogen-activated protein kinase 1 [K04371; EC 2.7.11.24]
  MAPK3 (142825561): mitogen-activated protein kinase 3 [K04371; EC 2.7.11.24]
  TCF7L1 (102456229): transcription factor 7-like 1 [K04490]
  TCF7L2 (102459521): transcription factor 7-like 2 isoform X3 [K04491]
  LEF1 (102456780): lymphoid enhancer-binding factor 1 [K04492]
  CREBBP (102447947): LOW QUALITY PROTEIN: CREB-binding protein [K04498; EC 2.3.1.48]
  EP300 (102451352): histone acetyltransferase p300 isoform X8 [K04498; EC 2.3.1.48]
  CAMK2D (102445881): calcium/calmodulin-dependent protein kinase type II subunit delta isoform X2 [K04515; EC 2.7.11.17]
  CAMK2G (102452528): calcium/calmodulin-dependent protein kinase type II subunit gamma isoform X1 [K04515; EC 2.7.11.17]
  CAMK2A (102461772): calcium/calmodulin-dependent protein kinase type II subunit alpha isoform X1 [K04515; EC 2.7.11.17]
  CAMK2B (102463425): calcium/calmodulin-dependent protein kinase (CaM kinase) II [K04515; EC 2.7.11.17]
  GNAO1 (102448010): guanine nucleotide-binding protein G(o) subunit alpha [K04534]
  GNAI2 (102446233): guanine nucleotide-binding protein G(i) subunit alpha [K04630]
  GNAI1 (102452618): guanine nucleotide-binding protein G(i) subunit alpha-1 isoform X1 [K04630]
  GNAI3 (102453613): guanine nucleotide-binding protein G(k) subunit alpha [K04630]
  GNAS (102447036): guanine nucleotide-binding protein G(s) subunit alpha isoform X2 [K04632]
  102454459: guanine nucleotide-binding protein G(q) subunit alpha [K04634]
  KIT (102451068): mast/stem cell growth factor receptor Kit [K05091; EC 2.7.10.1]
  POMC (102461051): proopiomelanocortin [K05228]
  KITLG (102444025): kit ligand isoform X1 [K05461]
  PLCB3 (102449462): 1-phosphatidylinositol 4,5-bisphosphate phosphodiesterase beta-3 [K05858; EC 3.1.4.11]
  PLCB4 (102455767): 1-phosphatidylinositol 4,5-bisphosphate phosphodiesterase beta-4 isoform X1 [K05858; EC 3.1.4.11]
  PLCB1 (102460883): 1-phosphatidylinositol 4,5-bisphosphate phosphodiesterase beta-1 [K05858; EC 3.1.4.11]
  PLCB2 (102461092): 1-phosphatidylinositol 4,5-bisphosphate phosphodiesterase beta-2 [K05858; EC 3.1.4.11]
  CREB1 (102450649): cyclic AMP-responsive element-binding protein 1 [K05870]
  102447251: LOW QUALITY PROTEIN: GTPase KRas-like [K07827]
  KRAS (102450646): GTPase KRas isoform X4 [K07827]
  NRAS (102447991): GTPase NRas [K07828]
  ADCY1 (102445759): adenylate cyclase type 1 isoform X1 [K08041; EC 4.6.1.1]
  ADCY2 (102444057): adenylate cyclase type 2 isoform X1 [K08042; EC 4.6.1.1]
  ADCY3 (102463305): adenylate cyclase type 3 [K08043; EC 4.6.1.1]
  ADCY4 (102451515): adenylate cyclase type 4 isoform X1 [K08044; EC 4.6.1.1]
  ADCY5 (102461993): adenylate cyclase type 5 [K08045; EC 4.6.1.1]
  ADCY6 (102448834): adenylate cyclase type 6 [K08046; EC 4.6.1.1]
  ADCY7 (102449192): adenylate cyclase type 7 [K08047; EC 4.6.1.1]
  ADCY8 (102448969): adenylate cyclase type 8 isoform X1 [K08048; EC 4.6.1.1]
  ADCY9 (102448197): adenylate cyclase type 9 isoform X1 [K08049; EC 4.6.1.1]
  ASIP (102443691): agouti signaling protein [K08725]
  CREB3L1 (102446107): cyclic AMP-responsive element-binding protein 3-like protein 1 isoform X1 [K09048]
  CREB3L2 (102446716): cyclic AMP-responsive element-binding protein 3-like protein 2 [K09048]
  CREB3L3 (102457323): LOW QUALITY PROTEIN: cyclic AMP-responsive element-binding protein 3-like protein 3 [K09048]
  MITF (102449922): LOW QUALITY PROTEIN: microphthalmia-associated transcription factor [K09455]
  EDN1 (102444660): endothelin-1 [K16366]
  PRKCB (102449325): protein kinase C beta type isoform X1 [K19662; EC 2.7.11.13]
  PRKCG (102459783): protein kinase C gamma type [K19663; EC 2.7.11.13]
